Carotenoid biosynthesis - Mycobacterium pseudoshottsii
KEGG pathway mpse00906
Organism: Mycobacterium pseudoshottsii (Prokaryotes > Bacteria > Actinomycetota > Mycobacterium)
Projected from a reference pathway through KEGG orthologs, so not all of it need apply to this organism.
Class: Metabolism > Metabolism of terpenoids and polyketides

## Lycopene biosynthesis, geranylgeranyl-PP => lycopene (module M00097, complete in this genome)
1) Geranylgeranyl diphosphate => Prephytoene diphosphate. 2 Geranylgeranyl diphosphate <=> Diphosphate + Prephytoene diphosphate (R02065, EC 2.5.1.32). Catalysed by 15-cis-phytoene synthase: MPSD_49870.
2) Prephytoene diphosphate => 15-cis-Phytoene. Prephytoene diphosphate <=> Diphosphate + 15-cis-Phytoene (R04218, EC 2.5.1.32). Catalysed by 15-cis-phytoene synthase: MPSD_49870.
3) 15-cis-Phytoene => 15,9'-dicis-Phytofluene. Reaction R09653. No gene is listed for this step.
4) 15,9'-dicis-Phytofluene => 9,15,9'-tricis-zeta-Carotene. Reaction R09654. No gene is listed for this step.
5) 9,15,9'-tricis-zeta-Carotene => 9,9'-dicis-zeta-Carotene. Reaction R09655. No gene is listed for this step.
6) 9,9'-dicis-zeta-Carotene => 7,9,9'-tricis-Neurosporene. Reaction R09656. No gene is listed for this step.
7) 7,9,9'-tricis-Neurosporene => 7,9,7',9'-tetracis-Lycopene. Reaction R09658. No gene is listed for this step.
8) 7,9,7',9'-tetracis-Lycopene => Lycopene. Reaction R07512. No gene is listed for this step.
9) From the product of step 2: 15-cis-Phytoene => all-trans-Phytofluene. 15-cis-Phytoene + Acceptor <=> all-trans-Phytofluene + Reduced acceptor (R09692, EC 1.3.99.28, 1.3.99.29, 1.3.99.31). Catalysed by phytoene desaturase: MPSD_49860.
10) all-trans-Phytofluene => all-trans-zeta-Carotene. all-trans-Phytofluene + Acceptor <=> all-trans-zeta-Carotene + Reduced acceptor (R04787, EC 1.3.99.28, 1.3.99.29, 1.3.99.31). Catalysed by phytoene desaturase: MPSD_49860.
11) all-trans-zeta-Carotene => all-trans-Neurosporene. all-trans-zeta-Carotene + Reduced acceptor + Oxygen <=> all-trans-Neurosporene + 2 H2O + Acceptor (R04798, EC 1.3.99.26, 1.3.99.28, 1.3.99.31). Catalysed by phytoene desaturase: MPSD_49860.
12) all-trans-Neurosporene => Lycopene. all-trans-Neurosporene + Reduced acceptor + Oxygen <=> Lycopene + Acceptor + 2 H2O (R04800, EC 1.3.99.26, 1.3.99.31). Catalysed by phytoene desaturase: MPSD_49860.

## Further reactions
Prephytoene diphosphate => 15-cis-Phytoene. Prephytoene diphosphate <=> all-trans-Phytoene + Diphosphate (R07270, EC 2.5.1.32). Catalysed by 15-cis-phytoene synthase: MPSD_49870.

## Modules complete in this genome
Lycopene biosynthesis, geranylgeranyl-PP => lycopene (M00097)
